Pyridoxal 5'-phosphate salvage in Aphanothece hegewaldii CCALA 016

Class: Cofactor metabolism. Proteins placed by automatic annotation (unreviewed entries).

Sub-pathway: pyridoxal 5'-phosphate from pyridoxine 5'-phosphate
Step 1 of 1: pyridoxal 5'-phosphate synthase (EC 1.4.3.5). Genes: pdxH (C7H19_09965, A0A2T1LYQ3)
  pyridoxine 5'-phosphate + O2 = pyridoxal 5'-phosphate + H2O2 [RHEA:15149]
  pyridoxamine 5'-phosphate + O2 + H2O = pyridoxal 5'-phosphate + H2O2 + NH4(+) [RHEA:15817]
